Histidine metabolism - Arvicanthis niloticus (African grass rat)
KEGG pathway anu00340
Organism: Arvicanthis niloticus (African grass rat) (Eukaryotes > Animals > Mammals > Rodents)
Projected from a reference pathway through KEGG orthologs, so not all of it need apply to this organism.
Class: Metabolism > Amino acid metabolism

Histidine degradation, histidine => N-formiminoglutamate => glutamate (module M00045, complete in this genome)
1. L-Histidine => Urocanate. L-Histidine <=> Urocanate + Ammonia (R01168, EC 4.3.1.3). Catalysed by histidine ammonia-lyase: Hal (117696417).
2. Urocanate => 4-Imidazolone-5-propanoate. 4-Imidazolone-5-propanoate <=> Urocanate + H2O (R02914, EC 4.2.1.49). Catalysed by urocanate hydratase: Uroc1 (117715319).
3. 4-Imidazolone-5-propanoate => N-Formimino-L-glutamate. 4-Imidazolone-5-propanoate + H2O <=> N-Formimino-L-glutamate (R02288, EC 3.5.2.7). Catalysed by imidazolonepropionase: Amdhd1 (117696794).
4. N-Formimino-L-glutamate => N-Formyl-L-glutamate. Reaction R02286. No gene is listed for this step.
5. N-Formyl-L-glutamate => L-Glutamate. Reaction R00525. No gene is listed for this step.
* Alternative to steps 4-5: N-Formimino-L-glutamate <=> L-Glutamate. 5-Formiminotetrahydrofolate + L-Glutamate <=> Tetrahydrofolate + N-Formimino-L-glutamate (R02287, EC 2.1.2.5). Catalysed by glutamate formiminotransferase / formiminotetrahydrofolate cyclodeaminase: Ftcd (117724765).

Further reactions
* N(pi)-Methyl-L-histidine => beta-Alanyl-N(pi)-methyl-L-histidine. ATP + N(pi)-Methyl-L-histidine + beta-Alanine <=> ADP + Orthophosphate + beta-Alanyl-N(pi)-methyl-L-histidine (R03286, EC 6.3.2.11). Catalysed by carnosine synthase: Carns1 (117713991).
* beta-Alanyl-N(pi)-methyl-L-histidine => N(pi)-Methyl-L-histidine. beta-Alanyl-N(pi)-methyl-L-histidine + H2O <=> beta-Alanine + N(pi)-Methyl-L-histidine (R03288, EC 3.4.13.20). Catalysed by beta-Ala-His dipeptidase: Cndp1 (117720154).
* Imidazole-4-acetaldehyde => Imidazole-4-acetate. Imidazole-4-acetaldehyde + NAD+ + H2O <=> Imidazole-4-acetate + NADH + H+ (R04065, EC 1.2.1.3). Catalysed by aldehyde dehydrogenase (NAD+): Aldh2 (117697986), Aldh1b1 (117708829), Aldh3a2 (117710937); aldehyde dehydrogenase family 9 member A1: Aldh9a1 (117716148); aldehyde dehydrogenase family 7 member A1: Aldh7a1 (117719754).
* N-Formyl-L-aspartate => L-Aspartate. N-Formyl-L-aspartate + H2O <=> Formate + L-Aspartate (R00526, EC 3.5.1.15). Catalysed by aspartoacylase: 117701943, Aspa (117709942).
* L-Histidine => Carnosine. ATP + L-Histidine + beta-Alanine <=> ADP + Orthophosphate + Carnosine (R01164, EC 6.3.2.11). Catalysed by carnosine synthase: Carns1.
* Carnosine => L-Histidine. Carnosine + H2O <=> beta-Alanine + L-Histidine (R01166, EC 3.4.13.18, 3.4.13.20). Catalysed by beta-Ala-His dipeptidase: Cndp1; cytosolic nonspecific dipeptidase: Cndp2 (117719866).
* L-Histidine => Histamine. L-Histidine <=> Histamine + CO2 (R01167, EC 4.1.1.22). Catalysed by histidine decarboxylase: Hdc (117703783).
* Histamine => Imidazole-4-acetaldehyde. Histamine + Oxygen + H2O <=> Imidazole-4-acetaldehyde + Ammonia + Hydrogen peroxide (R02150, EC 1.4.3.22). Catalysed by diamine oxidase: 117720742, 117720825, 117720826.
* Histamine => N-Methylhistamine. S-Adenosyl-L-methionine + Histamine <=> S-Adenosyl-L-homocysteine + N-Methylhistamine (R02155, EC 2.1.1.8). Catalysed by histamine N-methyltransferase: Hnmt (117710970).
* N-Methylhistamine => Methylimidazole acetaldehyde. N-Methylhistamine + H2O + Oxygen <=> Methylimidazole acetaldehyde + Ammonia + Hydrogen peroxide (R04674, EC 1.4.3.22, 1.4.3.4). Catalysed by monoamine oxidase: Maoa (117694748), Maob (117695517); diamine oxidase: 117720742, 117720825, 117720826.
* Methylimidazole acetaldehyde => Methylimidazoleacetic acid. Methylimidazole acetaldehyde + NAD+ + H2O <=> Methylimidazoleacetic acid + NADH + H+ (R04996, EC 1.2.1.5). Catalysed by aldehyde dehydrogenase (NAD(P)+): Aldh3b1 (117699232), 117719884, Aldh3a1 (117710473), 117714070.
* Carnosine => beta-Alanyl-N(pi)-methyl-L-histidine. S-Adenosyl-L-methionine + Carnosine <=> S-Adenosyl-L-homocysteine + beta-Alanyl-N(pi)-methyl-L-histidine (R02144, EC 2.1.1.22). Catalysed by carnosine N-methyltransferase: Carnmt1 (117723073).

Compounds on the reference map, across all species
L-Glutamate; 2-Oxoglutarate; L-Aspartate; 5-Phospho-alpha-D-ribose 1-diphosphate; L-Histidine; Carnosine; Histamine; N-Formimino-L-glutamate; Urocanate; L-Histidinol; N-Formyl-L-aspartate; N-Formyl-L-glutamate; L-Histidinol phosphate; N(pi)-Methyl-L-histidine; beta-Alanyl-N(pi)-methyl-L-histidine; 3-(Imidazol-4-yl)-2-oxopropyl phosphate; L-Histidinal; 1-(5-Phospho-D-ribosyl)-ATP; Phosphoribosyl-AMP; Imidazole-4-acetate; Imidazol-5-yl-pyruvate; N-Formimino-L-aspartate; 4-Imidazolone-5-propanoate; 1-(5-Phosphoribosyl)imidazole-4-acetate; D-erythro-1-(Imidazol-4-yl)glycerol 3-phosphate; 1-(5'-Phosphoribosyl)-5-amino-4-imidazolecarboxamide; 5-(5-Phospho-D-ribosylaminoformimino)-1-(5-phosphoribosyl)-imidazole-4-carboxamide; N-(5'-Phospho-D-1'-ribulosylformimino)-5-amino-1-(5''-phospho-D-ribosyl)-4-imidazolecarboxamide; N-Methylhistamine; Imidazole-4-acetaldehyde; (1-Ribosylimidazole)-4-acetate; 4-Imidazolone-5-acetate; 4-(beta-Acetylaminoethyl)imidazole; Hydantoin-5-propionate; Imidazole lactate; Ergothioneine; Thiourocanic acid; 4-Oxoglutaramate; Hercynine; Methylimidazole acetaldehyde; Methylimidazoleacetic acid; N-Carbamyl-L-glutamate; Isoglutamine; Formylisoglutamine; Dihydrourocanate; S-(Hercyn-2-yl)-L-cysteine S-oxide; gamma-L-Glutamyl-S-(hercyn-2-yl)-L-cysteine S-oxide

Modules complete in this genome
* Histidine degradation, histidine => N-formiminoglutamate => glutamate (M00045)

Related pathways
* Pentose phosphate pathway; Purine metabolism; Alanine, aspartate and glutamate metabolism
